Phospholipid metabolism in Terriglobus albidus

Class: Lipid metabolism. Proteins placed by automatic annotation (unreviewed entries).

Member: acyl phosphate:glycerol-3-phosphate acyltransferase (EC 2.3.1.275). Genes: plsY (FTW19_12180, A0A5B9EE64)
  an acyl phosphate + sn-glycerol 3-phosphate = a 1-acyl-sn-glycero-3-phosphate + phosphate [RHEA:34075]
Member: phosphate acyltransferase (EC 2.3.1.274). Genes: plsX (FTW19_03440, A0A5B9E4H4)
  a fatty acyl-[ACP] + phosphate = an acyl phosphate + holo-[ACP] [RHEA:42292]
